Tetrahydrofolate biosynthesis in Microbacterium ginsengiterrae

Class: Cofactor biosynthesis. Proteins placed by automatic annotation (unreviewed entries).

Sub-pathway: 2-amino-4-hydroxy-6-hydroxymethyl-7,8-dihydropteridine diphosphate from 7,8-dihydroneopterin triphosphate
Step 3 of 4: dihydroneopterin aldolase (EC 4.1.2.25). Genes: HD600_001650 (A0A7W9CCM7)
  7,8-dihydroneopterin = 6-hydroxymethyl-7,8-dihydropterin + glycolaldehyde [RHEA:10540]
Step 4 of 4: 2-amino-4-hydroxy-6-hydroxymethyldihydropteridine diphosphokinase (EC 2.7.6.3). Genes: HD600_001651 (A0A7W9CCP0)
  6-hydroxymethyl-7,8-dihydropterin + ATP = (7,8-dihydropterin-6-yl)methyl diphosphate + AMP + H(+) [RHEA:11412]

Sub-pathway: 7,8-dihydrofolate from 2-amino-4-hydroxy-6-hydroxymethyl-7,8-dihydropteridine diphosphate and 4-aminobenzoate
Step 1 of 2: dihydropteroate synthase (EC 2.5.1.15). Genes: HD600_001649 (A0A7W9CCM9)
  (7,8-dihydropterin-6-yl)methyl diphosphate + 4-aminobenzoate = 7,8-dihydropteroate + diphosphate [RHEA:19949]

Sub-pathway: 5,6,7,8-tetrahydrofolate from 7,8-dihydrofolate
Step 1 of 1: dihydrofolate reductase (EC 1.5.1.3). Genes: HD600_002420 (A0A7W9FDV4)
  (6S)-5,6,7,8-tetrahydrofolate + NADP(+) = 7,8-dihydrofolate + NADPH + H(+) [RHEA:15009]
